Polypeptide chain elongation in Rubellimicrobium thermophilum DSM 16684

Class: Protein biosynthesis. Proteins placed by automatic annotation (unreviewed entries).

Other members. Genes: efp (ruthe_02053, S9QYI5)
